Phosphatidylcholine biosynthesis in Aegotheles bennettii

Class: Phospholipid metabolism. Proteins placed by automatic annotation (unreviewed entries).

Sub-pathway: phosphatidylcholine from phosphocholine
Step 1 of 2: choline-phosphate cytidylyltransferase (EC 2.7.7.15). Genes: Pcyt1b (AEGBEN_R03706, A0A7K6U4Y4), Pcyt1a (AEGBEN_R08932, A0A7K6UBS4)
  phosphocholine + CTP + H(+) = CDP-choline + diphosphate [RHEA:18997]

Not placed at a step:
Member. Genes: Pemt (AEGBEN_R03569, A0A7K6UKV5)
  1-hexadecanoyl-2-(4Z,7Z,10Z,13Z,16Z,19Z-docosahexaenoyl)-sn-glycero-3-phosphoethanolamine + S-adenosyl-L-methionine = 1-hexadecanoyl-2-(4Z,7Z,10Z,13Z,16Z,19Z-docosahexaenoyl)-sn-glycero-3-phospho-N-methylethanolamine + S-adenosyl-L-homocysteine + H(+) [RHEA:70763]
  1,2-di-(9Z,12Z-octadecadienoyl)-sn-glycero-3-phosphoethanolamine + S-adenosyl-L-methionine = 1,2-di-(9Z,12Z-octadecadienoyl)-sn-glycero-3-phospho-N-methylethanolamine + S-adenosyl-L-homocysteine + H(+) [RHEA:70739]
  1-hexadecanoyl-2-(4Z,7Z,10Z,13Z,16Z,19Z-docosahexaenoyl)-sn-glycero-3-phospho-N-methylethanolamine + S-adenosyl-L-methionine = 1-hexadecanoyl-2-(4Z,7Z,10Z,13Z,16Z,19Z-docosahexaenoyl)-sn-glycero-3-phospho-N,N-dimethylethanolamine + S-adenosyl-L-homocysteine + H(+) [RHEA:70767]
  1,2-di-(9Z-octadecenoyl)-sn-glycero-3-phosphoethanolamine + S-adenosyl-L-methionine = 1,2-di-(9Z-octadecenoyl)-sn-glycero-3-phospho-N-methylethanolamine + S-adenosyl-L-homocysteine + H(+) [RHEA:70619]
  1,2-di-(9Z,12Z,15Z-octadecatrienoyl)-sn-glycero-3-phospho-N,N-dimethylethanolamine + S-adenosyl-L-methionine = 1,2-di-(9Z,12Z,15Z-octadecatrienoyl)-sn-glycero-3-phosphocholine + S-adenosyl-L-homocysteine + H(+) [RHEA:70759]
  1,2-di-(9Z,12Z-octadecadienoyl)-sn-glycero-3-phospho-N,N-dimethylethanolamine + S-adenosyl-L-methionine = 1,2-di-(9Z,12Z-octadecadienoyl)-sn-glycero-3-phosphocholine + S-adenosyl-L-homocysteine + H(+) [RHEA:70747]
  1-hexadecanoyl-2-(4Z,7Z,10Z,13Z,16Z,19Z-docosahexaenoyl)-sn-glycero-3-phospho-N,N-dimethylethanolamine + S-adenosyl-L-methionine = 1-hexadecanoyl-2-(4Z,7Z,10Z,13Z,16Z,19Z-docosahexaenoyl)-sn-glycero-3-phosphocholine + S-adenosyl-L-homocysteine + H(+) [RHEA:70771]
  1,2-di-(9Z-octadecenoyl)-sn-glycero-3-phospho-N,N-dimethylethanolamine + S-adenosyl-L-methionine = 1,2-di-(9Z-octadecenoyl)-sn-glycero-3-phosphocholine + S-adenosyl-L-homocysteine + H(+) [RHEA:70623]
  1,2-di-(9Z,12Z,15Z-octadecatrienoyl)-sn-glycero-3-phospho-N-methylethanolamine + S-adenosyl-L-methionine = 1,2-di-(9Z,12Z,15Z-octadecatrienoyl)-sn-glycero-3-phospho-N,N-dimethylethanolamine + S-adenosyl-L-homocysteine + H(+) [RHEA:70755]
  1,2-di-(9Z-octadecenoyl)-sn-glycero-3-phospho-N-methylethanolamine + S-adenosyl-L-methionine = 1,2-di-(9Z-octadecenoyl)-sn-glycero-3-phospho-N,N-dimethylethanolamine + S-adenosyl-L-homocysteine + H(+) [RHEA:46112]
  1,2-di-(9Z,12Z-octadecadienoyl)-sn-glycero-3-phospho-N-methylethanolamine + S-adenosyl-L-methionine = 1,2-di-(9Z,12Z-octadecadienoyl)-sn-glycero-3-phospho-N,N-dimethylethanolamine + S-adenosyl-L-homocysteine + H(+) [RHEA:70743]
  1,2-di-(9Z,12Z,15Z-octadecatrienoyl)-sn-glycero-3-phosphoethanolamine + S-adenosyl-L-methionine = 1,2-di-(9Z,12Z,15Z-octadecatrienoyl)-sn-glycero-3-phospho-N-methylethanolamine + S-adenosyl-L-homocysteine + H(+) [RHEA:70751]
